Organism: Halotalea alkalilenta. Proteins placed by automatic annotation (unreviewed entries).

Member: apolipoprotein N-acyltransferase (EC 2.3.1.269). Genes: lnt (A5892_14110, A0A172YH74)
  N-terminal S-1,2-diacyl-sn-glyceryl-L-cysteinyl-[lipoprotein] + a glycerophospholipid = N-acyl-S-1,2-diacyl-sn-glyceryl-L-cysteinyl-[lipoprotein] + a 2-acyl-sn-glycero-3-phospholipid + H(+) [RHEA:48228]

Pathway: lipoprotein biosynthesis (N-acyl transfer) (protein modification) in Halotalea alkalilenta.
